Hydrogen sulfide biosynthesis in Halomicronema hongdechloris C2206

Class: Sulfur metabolism. Proteins placed by automatic annotation (unreviewed entries).

Sub-pathway: sulfite from sulfate
Step 1 of 3: sulfate adenylyltransferase (EC 2.7.7.4). Genes: sat (XM38_034890, A0A1Z3HQE3)
  sulfate + ATP + H(+) = adenosine 5'-phosphosulfate + diphosphate [RHEA:18133]
Step 2 of 3: adenylyl-sulfate kinase (EC 2.7.1.25). Genes: cysC (XM38_000820, A0A1Z3HFU3)
  adenosine 5'-phosphosulfate + ATP = 3'-phosphoadenylyl sulfate + ADP + H(+) [RHEA:24152]
Step 3 of 3: phosphoadenylyl-sulfate reductase (thioredoxin) (EC 1.8.4.8). Genes: cysH_1 (XM38_042940, A0A1Z3HSP0), cysH_2 (XM38_045330, A0A1Z3HTE1)
  [thioredoxin]-disulfide + sulfite + adenosine 3',5'-bisphosphate + 2 H(+) = [thioredoxin]-dithiol + 3'-phosphoadenylyl sulfate [RHEA:11724]
